# Pentose and glucuronate interconversions - Rhodobacteraceae bacterium SC52
KEGG pathway faq00040
Organism: Rhodobacteraceae bacterium SC52 (Prokaryotes > Bacteria > Alphaproteobacteria > unclassified Paracoccaceae)
The steps and any description are KEGG's general ones. This genome's genes are matched to them by orthology.
Only part of this genome's gene assignments is listed here.
Class: Metabolism > Carbohydrate metabolism

## Glucuronate degradation, glucuronate => pyruvate + glyceraldehyde-3P (module M00061, complete in this genome)
1. D-Glucuronate <=> D-Fructuronate (R01482, EC 5.3.1.12). Catalysed by glucuronate isomerase: uxaC (G5B39_04070).
2. D-Fructuronate <=> D-Mannonate. D-Mannonate + NAD+ <=> D-Fructuronate + NADH + H+ (R02454, EC 1.1.1.57). Catalysed by fructuronate reductase: G5B39_04085.
3. D-Mannonate <=> 2-Dehydro-3-deoxy-D-gluconate. D-Mannonate <=> 2-Dehydro-3-deoxy-D-gluconate + H2O (R05606, EC 4.2.1.8). Catalysed by mannonate dehydratase: uxuA (G5B39_13530); mannonate dehydratase: G5B39_14955.
4. 2-Dehydro-3-deoxy-D-gluconate <=> 2-Dehydro-3-deoxy-6-phospho-D-gluconate. ATP + 2-Dehydro-3-deoxy-D-gluconate <=> ADP + 2-Dehydro-3-deoxy-6-phospho-D-gluconate (R01541, EC 2.7.1.45). Catalysed by 2-dehydro-3-deoxygluconokinase: G5B39_14905.
5. 2-Dehydro-3-deoxy-6-phospho-D-gluconate <=> Pyruvate + D-Glyceraldehyde 3-phosphate. 2-Dehydro-3-deoxy-6-phospho-D-gluconate <=> D-Glyceraldehyde 3-phosphate + Pyruvate (R05605, EC 4.1.2.14). Catalysed by 2-dehydro-3-deoxyphosphogluconate aldolase / (4S)-4-hydroxy-2-oxoglutarate aldolase: eda (G5B39_10360).

## Further reactions
* UDP-glucose <=> UDP-glucuronate. UDP-glucose + H2O + 2 NAD+ <=> UDP-glucuronate + 2 NADH + 2 H+ (R00286, EC 1.1.1.22). Catalysed by UDPglucose 6-dehydrogenase: G5B39_18310.
* D-Xylulose <=> D-Xylulose 5-phosphate. ATP + D-Xylulose <=> ADP + D-Xylulose 5-phosphate (R01639, EC 2.7.1.17). Catalysed by xylulokinase: xylB (G5B39_11410).
* D-Glucose 1-phosphate => UDP-glucose. UTP + D-Glucose 1-phosphate <=> Diphosphate + UDP-glucose (R00289, EC 2.7.7.9). Catalysed by UTP--glucose-1-phosphate uridylyltransferase: galU (G5B39_03100).
* D-Galacturonate <=> D-Tagaturonate (R01983, EC 5.3.1.12). Catalysed by glucuronate isomerase: uxaC.
* D-Xylonate <=> 2-Dehydro-3-deoxy-D-xylonate. D-Xylonate <=> 2-Dehydro-3-deoxy-D-xylonate + H2O (R02429, EC 4.2.1.82). Catalysed by xylonate dehydratase: G5B39_13275.
* 2,5-Dioxopentanoate => 2-Oxoglutarate. 2,5-Dioxopentanoate + NADP+ + H2O <=> 2-Oxoglutarate + NADPH + H+ (R00264, EC 1.2.1.26). Catalysed by 2,5-dioxopentanoate dehydrogenase: G5B39_14635.
* D-Xylose <=> D-Xylulose (R01432, EC 5.3.1.5). Catalysed by xylose isomerase: xylA (G5B39_14390).
* D-Xylulose <=> D-Lyxose (R01898, EC 5.3.1.15). Catalysed by D-lyxose ketol-isomerase: G5B39_14545.
* 5-Dehydro-4-deoxy-D-glucuronate <=> (4S)-4,6-Dihydroxy-2,5-dioxohexanoate (R04383, EC 5.3.1.17). Catalysed by 4-deoxy-L-threo-5-hexosulose-uronate ketol-isomerase: kduI (G5B39_04075).
* 4-Deoxy-L-threo-hex-4-enopyranuronate <=> 5-Dehydro-4-deoxy-D-glucuronate (R13196, EC 4.2.99.25). Catalysed by unsaturated pyranuronate lyase: G5B39_14910.
* 2-Dehydro-3-deoxy-D-gluconate <=> (4S)-4,6-Dihydroxy-2,5-dioxohexanoate. 2-Dehydro-3-deoxy-D-gluconate + NAD+ <=> (4S)-4,6-Dihydroxy-2,5-dioxohexanoate + NADH + H+ (R01542, EC 1.1.1.127). Catalysed by 2-dehydro-3-deoxy-D-gluconate 5-dehydrogenase: kduD (G5B39_04080).
* D-Ribulose 5-phosphate <=> D-Xylulose 5-phosphate (R01529, EC 5.1.3.1). Catalysed by ribulose-phosphate 3-epimerase: rpe (G5B39_01920).
* D-Ribulose 1-phosphate <=> Glycerone phosphate + Glycolaldehyde (R12696, EC 4.1.2.17). Catalysed by L-fuculose-phosphate aldolase: G5B39_17225.

## Modules complete in this genome
* Glucuronate degradation, glucuronate => pyruvate + glyceraldehyde-3P (M00061)
